# Armc7
Organism: Rattus norvegicus (translated from human by orthology)
Identifier: A0A8J8YAR2

Regulation collected from pathway and interaction resources:
- Binding partners, no direction known: A0A0G2K8J9 [HuRI, IntAct; PMID 25416956, 32296183]; A0A8I5ZTU1 [HuRI, IntAct; PMID 25416956, 32296183]; A6HIT0 [HuRI, IntAct; PMID 25416956, 27107012, 31515488, 32296183]; Cpsf6 [HPRD, HuRI, IntAct, SPIKE; PMID 16189514, 25416956, 16713569]; Kctd13 [HPRD, HuRI, IntAct, SPIKE; PMID 16189514, 32296183]; Krt31 [HuRI, IntAct; PMID 25416956, 32296183]; Krt33a [HuRI, IntAct; PMID 25416956, 32296183]; Krt40 [HuRI, IntAct; PMID 25416956, 32296183]; Rbm48 [HINT, HuRI, IntAct; PMID 33509932, 33961781, 32296183]; Tnfaip1 [HuRI, IntAct; PMID 25416956, 32296183]; Trim27 [HuRI, IntAct; PMID 25416956, 32296183]